Peptidoglycan biosynthesis in Streptomyces natalensis ATCC 27448

Class: Cell wall biogenesis. Proteins placed by automatic annotation (unreviewed entries).

Member: D-alanine--D-alanine ligase (EC 6.3.2.4). Genes: ddl (SNA_32815, A0A0D7CDE4)
  2 D-alanine + ATP = D-alanyl-D-alanine + ADP + phosphate + H(+) [RHEA:11224]
Member: UDP-N-acetylmuramate dehydrogenase (EC 1.3.1.98). Genes: murB (SNA_38765, A0A0D7CBJ8)
  UDP-N-acetyl-alpha-D-muramate + NADP(+) = UDP-N-acetyl-3-O-(1-carboxyvinyl)-alpha-D-glucosamine + NADPH + H(+) [RHEA:12248]
Member: UDP-N-acetylmuramoyl-L-alanine--D-glutamate ligase (EC 6.3.2.9). Genes: murD (SNA_09500, A0A0D7CS73)
  UDP-N-acetyl-alpha-D-muramoyl-L-alanine + D-glutamate + ATP = UDP-N-acetyl-alpha-D-muramoyl-L-alanyl-D-glutamate + ADP + phosphate + H(+) [RHEA:16429]
Member: UDP-N-acetylglucosamine 1-carboxyvinyltransferase (EC 2.5.1.7). Genes: murA (SNA_05360, A0A0D7CS98)
  phosphoenolpyruvate + UDP-N-acetyl-alpha-D-glucosamine = UDP-N-acetyl-3-O-(1-carboxyvinyl)-alpha-D-glucosamine + phosphate [RHEA:18681]
Member: UDP-N-acetylmuramate--L-alanine ligase (EC 6.3.2.8). Genes: murC (SNA_30565, A0A0D7CF12)
  UDP-N-acetyl-alpha-D-muramate + L-alanine + ATP = UDP-N-acetyl-alpha-D-muramoyl-L-alanine + ADP + phosphate + H(+) [RHEA:23372]
Member: UDP-N-acetylmuramoyl-L-alanyl-D-glutamate--2,6-diaminopimelate ligase (EC 6.3.2.13). Genes: murE (SNA_22120, A0A0D7CI70), murE (SNA_09485, A0A0D7CPT2)
  UDP-N-acetyl-alpha-D-muramoyl-L-alanyl-D-glutamate + meso-2,6-diaminopimelate + ATP = UDP-N-acetyl-alpha-D-muramoyl-L-alanyl-gamma-D-glutamyl-meso-2,6-diaminopimelate + ADP + phosphate + H(+) [RHEA:23676]
Member: UDP-N-acetylmuramoyl-tripeptide--D-alanyl-D-alanine ligase (EC 6.3.2.10). Genes: murF (SNA_09490, A0A0D7CQW6)
  D-alanyl-D-alanine + UDP-N-acetyl-alpha-D-muramoyl-L-alanyl-gamma-D-glutamyl-meso-2,6-diaminopimelate + ATP = UDP-N-acetyl-alpha-D-muramoyl-L-alanyl-gamma-D-glutamyl-meso-2,6-diaminopimeloyl-D-alanyl-D-alanine + ADP + phosphate + H(+) [RHEA:28374]
Member: phospho-N-acetylmuramoyl-pentapeptide-transferase (EC 2.7.8.13). Genes: mraY (SNA_09495, A0A0D7CQD2)
  UDP-N-acetyl-alpha-D-muramoyl-L-alanyl-gamma-D-glutamyl-meso-2,6-diaminopimeloyl-D-alanyl-D-alanine + di-trans,octa-cis-undecaprenyl phosphate = di-trans,octa-cis-undecaprenyl diphospho-N-acetyl-alpha-D-muramoyl-L-alanyl-D-glutamyl-meso-2,6-diaminopimeloyl-D-alanyl-D-alanine + UMP [RHEA:28386]
Member: undecaprenyldiphospho-muramoylpentapeptide beta-N-acetylglucosaminyltransferase (EC 2.4.1.227). Genes: murG (SNA_33585, A0A0D7CDS7), murG (SNA_09510, A0A0D7CPT7)
  di-trans,octa-cis-undecaprenyl diphospho-N-acetyl-alpha-D-muramoyl-L-alanyl-D-glutamyl-meso-2,6-diaminopimeloyl-D-alanyl-D-alanine + UDP-N-acetyl-alpha-D-glucosamine = di-trans,octa-cis-undecaprenyl diphospho-[N-acetyl-alpha-D-glucosaminyl-(1->4)]-N-acetyl-alpha-D-muramoyl-L-alanyl-D-glutamyl-meso-2,6-diaminopimeloyl-D-alanyl-D-alanine + UDP + H(+) [RHEA:31227]
Member: lipid II isoglutaminyl synthase (glutamine-hydrolyzing) (EC 6.3.5.13); glutaminase (EC 3.5.1.2). Genes: gatD (SNA_17095, A0A0D7CKJ5)
  beta-D-GlcNAc-(1->4)-Mur2Ac(oyl-L-Ala-gamma-D-Glu-L-Lys-D-Ala-D-Ala)-di-trans,octa-cis-undecaprenyl diphosphate + L-glutamine + ATP + H2O = beta-D-GlcNAc-(1->4)-Mur2Ac(oyl-L-Ala-D-isoglutaminyl-L-Lys-D-Ala-D-Ala)-di-trans,octa-cis-undecaprenyl diphosphate + L-glutamate + ADP + phosphate + H(+) [RHEA:57928]
  L-glutamine + H2O = L-glutamate + NH4(+) [RHEA:15889]
Member: lipid II isoglutaminyl synthase (glutamine-hydrolyzing) (EC 6.3.5.13). Genes: murT (SNA_17090, A0A0D7CKN3)
  beta-D-GlcNAc-(1->4)-Mur2Ac(oyl-L-Ala-gamma-D-Glu-L-Lys-D-Ala-D-Ala)-di-trans,octa-cis-undecaprenyl diphosphate + L-glutamine + ATP + H2O = beta-D-GlcNAc-(1->4)-Mur2Ac(oyl-L-Ala-D-isoglutaminyl-L-Lys-D-Ala-D-Ala)-di-trans,octa-cis-undecaprenyl diphosphate + L-glutamate + ADP + phosphate + H(+) [RHEA:57928]
  beta-D-GlcNAc-(1->4)-Mur2Ac(oyl-L-Ala-gamma-D-O-P-Glu-L-Lys-D-Ala-D-Ala)-di-trans,octa-cis-undecaprenyl diphosphate + NH4(+) = beta-D-GlcNAc-(1->4)-Mur2Ac(oyl-L-Ala-D-isoglutaminyl-L-Lys-D-Ala-D-Ala)-di-trans,octa-cis-undecaprenyl diphosphate + phosphate + H(+) [RHEA:57932]
  beta-D-GlcNAc-(1->4)-Mur2Ac(oyl-L-Ala-gamma-D-Glu-L-Lys-D-Ala-D-Ala)-di-trans,octa-cis-undecaprenyl diphosphate + ATP = beta-D-GlcNAc-(1->4)-Mur2Ac(oyl-L-Ala-gamma-D-O-P-Glu-L-Lys-D-Ala-D-Ala)-di-trans,octa-cis-undecaprenyl diphosphate + ADP [RHEA:59488]
Other members. Genes: SNA_33450 (A0A0D7CCR2), SNA_39075 (A0A0D7CDN0), SNA_33455 (A0A0D7CDQ4), SNA_35530 (A0A0D7CEV0), SNA_30250 (A0A0D7CF11), SNA_16735 (A0A0D7CKB2), SNA_19655 (A0A0D7CKC7), SNA_09180 (A0A0D7CPM8), SNA_04935 (A0A0D7CS50)
